# Tryptophan metabolism - Acromyrmex echinatior (Panamanian leafcutter ant)
KEGG pathway aec00380
Organism: Acromyrmex echinatior (Panamanian leafcutter ant) (Eukaryotes > Animals > Insects > Hymenoptera)
Projected from a reference pathway through KEGG orthologs, so not all of it need apply to this organism.
Class: Metabolism > Amino acid metabolism

Melatonin biosynthesis, animals, tryptophan => serotonin => melatonin (module M00037, partly present):
1) L-Tryptophan => 5-Hydroxy-L-tryptophan. Tetrahydrobiopterin + L-Tryptophan + Oxygen <=> 5-Hydroxy-L-tryptophan + Dihydrobiopterin + H2O (R01814, EC 1.14.16.4). Catalysed by tryptophan 5-monooxygenase: Trhn (105145053).
2) 5-Hydroxy-L-tryptophan => Serotonin. 5-Hydroxy-L-tryptophan <=> Serotonin + CO2 (R02701, EC 4.1.1.28). Catalysed by aromatic-L-amino-acid/L-tryptophan decarboxylase: 105152317, Ddc (105152328).
3) Serotonin => N-Acetylserotonin. Reaction R02911. No gene is listed for this step.
4) N-Acetylserotonin => Melatonin. Reaction R03130. No gene is listed for this step.

Further reactions:
  L-Tryptophan => L-Formylkynurenine. L-Tryptophan + Oxygen <=> L-Formylkynurenine (R00678, EC 1.13.11.11). Catalysed by tryptophan 2,3-dioxygenase: vermilion (105146943).
  L-Formylkynurenine => L-Kynurenine. L-Formylkynurenine + H2O <=> Formate + L-Kynurenine (R01959, EC 3.5.1.9). Catalysed by arylformamidase: KFase (105146214).
  L-Kynurenine => 3-Hydroxy-L-kynurenine. L-Kynurenine + Oxygen + NADPH + H+ <=> 3-Hydroxy-L-kynurenine + NADP+ + H2O (R01960, EC 1.14.13.9). Catalysed by kynurenine 3-monooxygenase: cn (105150474).
  L-Tryptophan => Tryptamine. L-Tryptophan <=> Tryptamine + CO2 (R00685, EC 4.1.1.105, 4.1.1.28). Catalysed by aromatic-L-amino-acid/L-tryptophan decarboxylase: 105152317, Ddc.
  3-Hydroxyanthranilate => Cinnavalininate. 2 3-Hydroxyanthranilate + 4 Oxygen <=> Cinnavalininate + 2 Superoxide + 2 Hydrogen peroxide + 2 H+ (R02670, EC 1.11.1.6). Catalysed by catalase: Cat (105151151).
  Indole-3-acetaldehyde => Indole-3-acetate. Indole-3-acetaldehyde + NAD+ + H2O <=> Indole-3-acetate + NADH + H+ (R02678, EC 1.2.1.3). Catalysed by aldehyde dehydrogenase (NAD+): 105147180, Aldh (105148298); aldehyde dehydrogenase family 7 member A1: Aldh7A1 (105151044).
  Formylanthranilate => Anthranilate. Formylanthranilate + H2O <=> Formate + Anthranilate (R00988, EC 3.5.1.9). Catalysed by arylformamidase: KFase.
  L-Kynurenine => 4-(2-Aminophenyl)-2,4-dioxobutanoate. L-Kynurenine + 2-Oxoglutarate <=> 4-(2-Aminophenyl)-2,4-dioxobutanoate + L-Glutamate (R01956, EC 2.6.1.7). Catalysed by kynurenine---oxoglutarate transaminase / cysteine-S-conjugate beta-lyase / glutamine---phenylpyruvate transaminase: Kyat (105149700); kynurenine/2-aminoadipate aminotransferase: 105146733, 105153713.
  3-Hydroxy-L-kynurenine => 4-(2-Amino-3-hydroxyphenyl)-2,4-dioxobutanoate. 3-Hydroxy-L-kynurenine + 2-Oxoglutarate <=> 4-(2-Amino-3-hydroxyphenyl)-2,4-dioxobutanoate + L-Glutamate (R04171, EC 2.6.1.7). Catalysed by kynurenine---oxoglutarate transaminase / cysteine-S-conjugate beta-lyase / glutamine---phenylpyruvate transaminase: Kyat; kynurenine/2-aminoadipate aminotransferase: 105146733, 105153713.
  2-Oxoadipate => Glutaryl-CoA. 2-Oxoadipate + CoA + NAD+ <=> Glutaryl-CoA + CO2 + NADH + H+ (R01933, EC 1.2.1.-). Catalysed by dihydrolipoyl dehydrogenase: 105146605; 2-oxoglutarate dehydrogenase E2 component (dihydrolipoamide succinyltransferase): 105144144; 2-oxoadipate dehydrogenase E1 component: 105153258.
  Glutaryl-CoA => Crotonoyl-CoA. Glutaryl-CoA + Electron-transferring flavoprotein <=> Crotonoyl-CoA + Reduced electron-transferring flavoprotein + CO2 (R02488, EC 1.3.8.6). Catalysed by glutaryl-CoA dehydrogenase: 105151844.
  Crotonoyl-CoA => (S)-3-Hydroxybutanoyl-CoA. (S)-3-Hydroxybutanoyl-CoA <=> Crotonoyl-CoA + H2O (R03026, EC 4.2.1.17). Catalysed by enoyl-CoA hydratase: Echs1 (105149968); enoyl-CoA hydratase / long-chain 3-hydroxyacyl-CoA dehydrogenase: Mtpalpha (105152057).
  Acetoacetyl-CoA => Acetyl-CoA. 2 Acetyl-CoA <=> CoA + Acetoacetyl-CoA (R00238, EC 2.3.1.9). Catalysed by acetyl-CoA C-acetyltransferase: Acat2 (105146432), Acat1 (105148031).
  5-Hydroxy-N-formylkynurenine => 5-Hydroxykynurenine. 5-Hydroxy-N-formylkynurenine + H2O <=> 5-Hydroxykynurenine + Formate (R04911, EC 3.5.1.9). Catalysed by arylformamidase: KFase.
  5-Hydroxykynurenine => 5-Hydroxykynurenamine. 5-Hydroxykynurenamine + CO2 <=> 5-Hydroxykynurenine (R04909, EC 4.1.1.28). Catalysed by aromatic-L-amino-acid/L-tryptophan decarboxylase: 105152317, Ddc.
  5-Hydroxyindoleacetaldehyde => 5-Hydroxyindoleacetate. 5-Hydroxyindoleacetaldehyde + NAD+ + H2O <=> 5-Hydroxyindoleacetate + H+ + NADH (R04903, EC 1.2.1.3). Catalysed by aldehyde dehydrogenase (NAD+): 105147180, Aldh; aldehyde dehydrogenase family 7 member A1: Aldh7A1.
